Organism: Mycolicibacterium brisbanense. Proteins placed by automatic annotation (unreviewed entries).

Member: aldose 1-epimerase (EC 5.1.3.3). Genes: RMCB_6061 (A0A117I7R0)
  alpha-D-glucose = beta-D-glucose [RHEA:10264]

Pathway: hexose metabolism (carbohydrate metabolism) in Mycolicibacterium brisbanense.
